Coq3
Organism: Rattus norvegicus (translated from human by orthology)
Evidence: text mining, prediction, high-throughput screens or automatic expansion of pathway diagrams; not curated as such by hand
Identifier: Q63159
Protein name: Ubiquinone biosynthesis O-methyltransferase, mitochondrial

Text-mined or predicted regulation:
1. E2f4 regulates transcription of Coq3 [HTRIdb, PAZAR, DoRothEA confidence D; PMID 17531812]
2. Transcription factors without a cited paper, each regulates transcription of Coq3: Ets1 [PAZAR, DoRothEA confidence D]